Phosphatidylethanolamine biosynthesis in Solibacillus silvestris StLB046

Class: Phospholipid metabolism. Proteins placed by automatic annotation (unreviewed entries).

Other members. Genes: SSIL_1519 (F2F3J4)
